Carbon fixation pathways in prokaryotes - Corynebacterium ihumii
KEGG pathway cihu00720
Organism: Corynebacterium ihumii (Prokaryotes > Bacteria > Actinomycetota > Corynebacterium)
Projected from a reference pathway through KEGG orthologs, so not all of it need apply to this organism.
Class: Metabolism > Energy metabolism

[Phosphate acetyltransferase-acetate kinase pathway, acetyl-CoA => acetate (module M00579, complete in this genome)]
1) Acetyl-CoA <=> Acetyl phosphate. Acetyl-CoA + Orthophosphate <=> CoA + Acetyl phosphate (R00230, EC 2.3.1.8). Catalysed by phosphate acetyltransferase: pta (CIHUM_09690).
2) Acetyl phosphate <=> Acetate. ATP + Acetate <=> ADP + Acetyl phosphate (R00315, EC 2.7.2.1). Catalysed by acetate kinase: ackA (CIHUM_09685).

[Further reactions]
- Succinate <=> Fumarate. Quinone + Succinate <=> Hydroquinone + Fumarate (R02164, EC 1.3.5.1). Catalysed by succinate dehydrogenase flavoprotein subunit: frdA (CIHUM_01245); succinate dehydrogenase iron-sulfur subunit: frdB (CIHUM_01250); succinate dehydrogenase cytochrome b subunit: CIHUM_01240.
- Fumarate <=> (S)-Malate. (S)-Malate <=> Fumarate + H2O (R01082, EC 4.2.1.2). Catalysed by fumarate hydratase, class II: fumC (CIHUM_04065).
- Pyruvate => Oxaloacetate. ATP + Pyruvate + HCO3- <=> ADP + Orthophosphate + Oxaloacetate (R00344, EC 6.4.1.1). Catalysed by pyruvate carboxylase: cfiB (CIHUM_02550).
- Oxaloacetate => (S)-Malate. (S)-Malate + NAD+ <=> Oxaloacetate + NADH + H+ (R00342, EC 1.1.1.37). Catalysed by malate dehydrogenase: mdh (CIHUM_08585).
- 2-Oxoglutarate => Isocitrate. Isocitrate + NADP+ <=> 2-Oxoglutarate + CO2 + NADPH + H+ (R00267, EC 1.1.1.42). Catalysed by isocitrate dehydrogenase: icd (CIHUM_02400).
- Isocitrate => cis-Aconitate. Isocitrate <=> cis-Aconitate + H2O (R01900, EC 4.2.1.3). Catalysed by aconitate hydratase A / 2-methylisocitrate dehydratase: acn (CIHUM_05865).
- cis-Aconitate => Citrate. Citrate <=> cis-Aconitate + H2O (R01325, EC 4.2.1.3). Catalysed by aconitate hydratase A / 2-methylisocitrate dehydratase: acn.
- Formate + Tetrahydrofolate => 10-Formyltetrahydrofolate. Tetrahydrofolate + Formate + ATP <=> ADP + Orthophosphate + 10-Formyltetrahydrofolate (R00943, EC 6.3.4.3). Catalysed by formate--tetrahydrofolate ligase: fhs (CIHUM_05735).
- 10-Formyltetrahydrofolate => 5,10-Methenyltetrahydrofolate. 5,10-Methenyltetrahydrofolate + H2O <=> 10-Formyltetrahydrofolate + H+ (R01655, EC 3.5.4.9). Catalysed by methylenetetrahydrofolate dehydrogenase (NADP+) / methenyltetrahydrofolate cyclohydrolase: folD (CIHUM_02355).
- 5,10-Methenyltetrahydrofolate => 5,10-Methylenetetrahydrofolate. 5,10-Methylenetetrahydrofolate + NADP+ <=> 5,10-Methenyltetrahydrofolate + NADPH (R01220, EC 1.5.1.5). Catalysed by methylenetetrahydrofolate dehydrogenase (NADP+) / methenyltetrahydrofolate cyclohydrolase: folD.
- 5,10-Methylenetetrahydrofolate => 5-Methyltetrahydrofolate. 5-Methyltetrahydrofolate + NAD+ <=> 5,10-Methylenetetrahydrofolate + NADH + H+ (R07168, EC 1.5.1.54). Catalysed by methylenetetrahydrofolate reductase (NADH): metF (CIHUM_00130).

[Modules complete in this genome]
- Phosphate acetyltransferase-acetate kinase pathway, acetyl-CoA => acetate (M00579)
